# Novobiocin biosynthesis - Sutcliffiella cohnii
KEGG pathway bcoh00401
Organism: Sutcliffiella cohnii (Prokaryotes > Bacteria > Bacilli > Sutcliffiella)
Genes are placed on KEGG's reference pathway by orthology. The organism may not use every step.
Only part of this genome's gene assignments is listed here.
Class: Metabolism > Biosynthesis of other secondary metabolites

[Reactions]
  L-Tyrosine <=> 3-(4-Hydroxyphenyl)pyruvate. L-Tyrosine + 2-Oxoglutarate <=> 3-(4-Hydroxyphenyl)pyruvate + L-Glutamate (R00734, EC 2.6.1.1). Catalysed by aspartate aminotransferase: BC6307_10030.
